A KEGG organism pathway
Organism: Aristolochia californica (Eukaryotes > Plants > other Core angiosperms > Birthwort family)
Genes are placed on KEGG's reference pathway by orthology. The organism may not use every step.
Only part of this genome's gene assignments is listed here.

Reaction sequence 1 (genes listed for only part of it)
1. GTP => Formamidopyrimidine nucleoside triphosphate. GTP + H2O <=> Formamidopyrimidine nucleoside triphosphate (R00428, EC 3.5.4.16). Catalysed by GTP cyclohydrolase IA: 137952103.
2. Formamidopyrimidine nucleoside triphosphate => 2,5-Diaminopyrimidine nucleoside triphosphate. Formamidopyrimidine nucleoside triphosphate + H2O <=> 2,5-Diaminopyrimidine nucleoside triphosphate + Formate (R05046, EC 3.5.4.16). Catalysed by GTP cyclohydrolase IA: 137952103.
3. 2,5-Diaminopyrimidine nucleoside triphosphate <=> 2,5-Diamino-6-(5'-triphosphoryl-3',4'-trihydroxy-2'-oxopentyl)-amino-4-oxopyrimidine (R05048, EC 3.5.4.16). Catalysed by GTP cyclohydrolase IA: 137952103.
4. 2,5-Diamino-6-(5'-triphosphoryl-3',4'-trihydroxy-2'-oxopentyl)-amino-4-oxopyrimidine => 7,8-Dihydroneopterin 3'-triphosphate. 7,8-Dihydroneopterin 3'-triphosphate + H2O <=> 2,5-Diamino-6-(5'-triphosphoryl-3',4'-trihydroxy-2'-oxopentyl)-amino-4-oxopyrimidine (R04639, EC 3.5.4.16). Catalysed by GTP cyclohydrolase IA: 137952103.
5. 7,8-Dihydroneopterin 3'-triphosphate => Dihydroneopterin phosphate. Reaction R04638.
6. Dihydroneopterin phosphate => 7,8-Dihydroneopterin. Reaction R04621.
* Alternative to steps 5-6: 7,8-Dihydroneopterin 3'-triphosphate => 7,8-Dihydroneopterin. 7,8-Dihydroneopterin 3'-triphosphate + 3 H2O <=> 7,8-Dihydroneopterin + 3 Orthophosphate (R04620, EC 3.1.3.1). Catalysed by alkaline phosphatase D: 137945872.
7. 7,8-Dihydroneopterin => 6-(Hydroxymethyl)-7,8-dihydropterin. 7,8-Dihydroneopterin <=> Glycolaldehyde + 6-(Hydroxymethyl)-7,8-dihydropterin (R03504, EC 4.1.2.25). Catalysed by 7,8-dihydroneopterin aldolase/epimerase/oxygenase: 137948547.
8. 6-(Hydroxymethyl)-7,8-dihydropterin => 6-Hydroxymethyl-7,8-dihydropterin diphosphate. ATP + 6-(Hydroxymethyl)-7,8-dihydropterin <=> AMP + 6-Hydroxymethyl-7,8-dihydropterin diphosphate (R03503, EC 2.7.6.3). Catalysed by 2-amino-4-hydroxy-6-hydroxymethyldihydropteridine diphosphokinase / dihydropteroate synthase: 137951844.
9. From the product of step 7: 6-(Hydroxymethyl)-7,8-dihydropterin => Dihydropteroate. 6-(Hydroxymethyl)-7,8-dihydropterin + 4-Aminobenzoate <=> Dihydropteroate + H2O (R03066, EC 2.5.1.15). Catalysed by 2-amino-4-hydroxy-6-hydroxymethyldihydropteridine diphosphokinase / dihydropteroate synthase: 137951844.
10. From the product of step 8: 6-Hydroxymethyl-7,8-dihydropterin diphosphate => Dihydropteroate. 6-Hydroxymethyl-7,8-dihydropterin diphosphate + 4-Aminobenzoate <=> Diphosphate + Dihydropteroate (R03067, EC 2.5.1.15). Catalysed by 2-amino-4-hydroxy-6-hydroxymethyldihydropteridine diphosphokinase / dihydropteroate synthase: 137951844.
11. Dihydropteroate => Dihydrofolate. ATP + Dihydropteroate + L-Glutamate <=> ADP + Orthophosphate + Dihydrofolate (R02237, EC 6.3.2.12). Catalysed by dihydrofolate synthase: 137962309.
12. Dihydrofolate <=> Tetrahydrofolate. Reaction R00936 or R00939.

Reaction sequence 2 (genes listed for only part of it)
1. GTP => (8S)-3',8-Cyclo-7,8-dihydroguanosine 5'-triphosphate. Reaction R09394.
2. (8S)-3',8-Cyclo-7,8-dihydroguanosine 5'-triphosphate => Precursor Z. (8S)-3',8-Cyclo-7,8-dihydroguanosine 5'-triphosphate + H2O <=> Precursor Z + Diphosphate (R11372, EC 4.6.1.17). Catalysed by cyclic pyranopterin monophosphate synthase: 137963756.
3. Precursor Z => Molybdopterin. Precursor Z + 2 Thiocarboxy-[sulfur-carrier protein] <=> Molybdopterin + 2 Sulfur-carrier protein (R09395, EC 2.8.1.12). Catalysed by molybdopterin synthase catalytic subunit: 137937678.
4. Molybdopterin => Adenylated molybdopterin. ATP + Molybdopterin <=> Diphosphate + Adenylated molybdopterin (R09726, EC 2.7.7.75). Catalysed by gephyrin: 137955629.
5. Adenylated molybdopterin => Molybdoenzyme molybdenum cofactor. Adenylated molybdopterin + Molybdate <=> Molybdoenzyme molybdenum cofactor + AMP + H2O (R09735, EC 2.10.1.1). Catalysed by gephyrin: 137955629.

Further reactions
* GTP => 2,5-Diamino-6-(5-phospho-D-ribosylamino)pyrimidin-4(3H)-one. GTP + 4 H2O <=> Formate + 2,5-Diamino-6-(5-phospho-D-ribosylamino)pyrimidin-4(3H)-one + 2 Orthophosphate (R00425, EC 3.5.4.25). Catalysed by 3,4-dihydroxy 2-butanone 4-phosphate synthase / GTP cyclohydrolase II: 137940513.
* 7,8-Dihydroneopterin => 7,8-Dihydroxanthopterin. 7,8-Dihydroneopterin + Oxygen <=> 7,8-Dihydroxanthopterin + Formate + Glycolaldehyde (R11037, EC 1.13.11.81). Catalysed by 7,8-dihydroneopterin aldolase/epimerase/oxygenase: 137948547.
* 7,8-Dihydroneopterin <=> 7,8-Dihydromonapterin (R11073, EC 5.1.99.8). Catalysed by 7,8-dihydroneopterin aldolase/epimerase/oxygenase: 137948547.
* Molybdoenzyme molybdenum cofactor => Thio-molybdenum cofactor. Molybdoenzyme molybdenum cofactor + L-Cysteine + Reduced acceptor + H+ <=> Thio-molybdenum cofactor + L-Alanine + H2O + Acceptor (R11583, EC 2.8.1.9). Catalysed by molybdenum cofactor sulfurtransferase: 137951793.
* Chorismate => 4-Amino-4-deoxychorismate. Chorismate + L-Glutamine <=> 4-Amino-4-deoxychorismate + L-Glutamate (R01716, EC 2.6.1.85). Catalysed by para-aminobenzoate synthetase: 137936812.
* THF-polyglutamate => Tetrahydrofolate. THF-polyglutamate + (n-1) H2O <=> Tetrahydrofolate + (n-1) L-Glutamate (R04242, EC 3.4.19.9). Catalysed by gamma-glutamyl hydrolase: 137962235.

Name of this pathway: Folate biosynthesis - Aristolochia californica
KEGG pathway acak00790
Class: Metabolism > Metabolism of cofactors and vitamins
